Riboflavin biosynthesis in Vreelandella aquamarina

Class: Cofactor biosynthesis. Proteins placed by automatic annotation (unreviewed entries).

Sub-pathway: 2-hydroxy-3-oxobutyl phosphate from D-ribulose 5-phosphate
Step 1 of 1: 3,4-dihydroxy-2-butanone-4-phosphate synthase (EC 4.1.99.12). Genes: ribB (HMEPL2_10770, A0A0D7UWH2)
  D-ribulose 5-phosphate = (2S)-2-hydroxy-3-oxobutyl phosphate + formate + H(+) [RHEA:18457]

Sub-pathway: 5-amino-6-(D-ribitylamino)uracil from GTP
Step 1 of 4: GTP cyclohydrolase II (EC 3.5.4.25). Genes: ribA (HMEPL2_22290, A0A6F8XCP2)
  GTP + 4 H2O = 2,5-diamino-6-hydroxy-4-(5-phosphoribosylamino)-pyrimidine + formate + 2 phosphate + 3 H(+) [RHEA:23704]
Step 2 of 4: diaminohydroxyphosphoribosylaminopyrimidine deaminase (EC 3.5.4.26); 5-amino-6-(5-phosphoribosylamino)uracil reductase (EC 1.1.1.193). Genes: ribD (HMEPL2_10780, A0A1N6D6H7)
  2,5-diamino-6-hydroxy-4-(5-phosphoribosylamino)-pyrimidine + H2O + H(+) = 5-amino-6-(5-phospho-D-ribosylamino)uracil + NH4(+) [RHEA:21868]
  5-amino-6-(5-phospho-D-ribitylamino)uracil + NADP(+) = 5-amino-6-(5-phospho-D-ribosylamino)uracil + NADPH + H(+) [RHEA:17845]

Sub-pathway: riboflavin from 2-hydroxy-3-oxobutyl phosphate and 5-amino-6-(D-ribitylamino)uracil
Step 1 of 2: 6,7-dimethyl-8-ribityllumazine synthase (EC 2.5.1.78). Genes: ribH1 (HMEPL2_10760, A0A0D7UY17), ribH (HMEPL2_13540, A0A6F8XCA3)
  (2S)-2-hydroxy-3-oxobutyl phosphate + 5-amino-6-(D-ribitylamino)uracil = 6,7-dimethyl-8-(1-D-ribityl)lumazine + phosphate + 2 H2O + H(+) [RHEA:26152]
